Riboflavin/FAD biosynthesis in Candidatus Rhodoluna planktonica MWH-Dar1

Genome GCF_001854225.1 (Actinomycetota); 7 of 12 orthologous groups present.

- ribA, GTP cyclohydrolase II (COG0807; EC 3.5.4.25): A4Z71_RS05585 (WP_070954926.1, 410 aa)
- RibD1, Diaminohydroxyphosphoribosylaminopyrimidine deaminase (COG0117; EC 3.5.4.26): A4Z71_RS05575 (WP_070954924.1, 337 aa)
- RibD2, 5-amino-6-(5-phosphoribosylamino)uracil reductase (COG1985; EC 1.1.1.193): A4Z71_RS05575 (WP_070954924.1, 337 aa)
- RibB, 3,4-dihydroxy-2-butanone 4-phosphate synthase (COG0108; EC 4.1.99.12): A4Z71_RS05585 (WP_070954926.1, 410 aa)
- RibE, 6,7-dimethyl-8-ribityllumazine synthase (COG0054; EC 2.5.1.78): A4Z71_RS05590 (WP_070954927.1, 151 aa)
- RibC, Riboflavin synthase (COG0307; EC 2.5.1.9): A4Z71_RS05580 (WP_070954925.1, 198 aa)
- RibF1, FAD synthase (COG0196; EC 2.7.7.2): A4Z71_RS04600 (WP_070954752.1, 310 aa)
Not found in this genome: gch3 (COG2429), ArfB (COG1402), RibCA (COG1731), RifK (COG1339), RibL (COG0615)
